Pathway: Phenylalanine metabolism - Calycomorphotria hydatis
KEGG pathway chya00360
Organism: Calycomorphotria hydatis (Prokaryotes > Bacteria > Planctomycetota > Calycomorphotria)
Genes are placed on KEGG's reference pathway by orthology. The organism may not use every step.
Class: Metabolism > Amino acid metabolism

Reactions
- Phenylpyruvate <=> L-Phenylalanine. L-Phenylalanine + 2-Oxoglutarate <=> Phenylpyruvate + L-Glutamate (R00694, EC 2.6.1.1, 2.6.1.9). Catalysed by aspartate aminotransferase: V22_09660, V22_15450; histidinol-phosphate aminotransferase: hisC (V22_34020).
- L-Phenylalanine => 2-Phenylacetamide. L-Phenylalanine + Oxygen <=> 2-Phenylacetamide + CO2 (R00698, EC 1.11.1.21). Catalysed by catalase-peroxidase: katG (V22_30420).
